# Cell cycle organisation > DNA replication > preinitiation > MCM replicative DNA helicase complex > component MCM6

Organism: Amborella trichopoda
Source: MapMan bin assignment (PLAZA 5.0)

Genes assigned to this bin (1):
- ATR0737G139

Identifier: 13.2.1.2.5
Parent bin: Cell cycle organisation > DNA replication > preinitiation > MCM replicative DNA helicase complex
